Pathway: ABC transporters - Leishmania mexicana
KEGG pathway lmi02010
Organism: Leishmania mexicana (Eukaryotes > Protists > Euglenozoa > Kinetoplasts)
The steps and any description are KEGG's general ones. This genome's genes are matched to them by orthology.
Only part of this genome's gene assignments is listed here.
Class: Environmental Information Processing > Membrane transport

[Genes]
- LMXM_11_1290: putative ABC transporter [K05643]
- LMXM_27_0970: putative ABC transporter [K05643]
- LMXM_25_0530: putative ABC transporter [K05657]
- LMXM_26_2670: ABC transporter-like protein [K05658; EC 7.6.2.2]
- LMXM_33_0990: p-glycoprotein [K05658; EC 7.6.2.2]
- LMXM_32_1860: putative ABC transporter [K05677; EC 7.6.2.4]
- LMXM_36_2890: putative ATP-binding cassette protein [K05681]
